Path2Models BMID000000140346: Carbon fixation in photosynthetic organisms
Organism: Blochmannia floridanus
14 reactions and 16 genes.
The model assigns no subsystems; reactions are grouped by the KEGG pathway of their KEGG reaction, so a group may be only a fragment of its pathway. Arrows are two-way because the pipeline did not curate directions.

- D-fructofuranose 1,6-bisphosphate(4-) ⇌ D-glyceraldehyde 3-phosphate + glycerone phosphate in the intracellular. D-fructose-1,6-bisphosphate D-glyceraldehyde-3-phosphate-lyase (glycerone-phosphate-forming) (EC 4.1.2.13), encoded by Bfl255 or MetaCyc_GHF7_255_MONOMER. KEGG R01068, R01070.
- H(+) + NADH(2-) + 3-phosphonato-D-glyceroyl phosphate(4-) ⇌ D-glyceraldehyde 3-phosphate + NAD(+) + phosphate in the intracellular. D-glyceraldehyde-3-phosphate:NAD+ oxidoreductase (phosphorylating) (EC 1.2.1.12, 1.2.1.13, 1.2.1.59), encoded by Bfl437 or MetaCyc_GHF7_437_MONOMER. KEGG R01061.
- glycerone phosphate ⇌ D-glyceraldehyde 3-phosphate in the intracellular. D-glyceraldehyde-3-phosphate aldose-ketose-isomerase (EC 5.3.1.1), encoded by Bfl601 or MetaCyc_GHF7_601_MONOMER. KEGG R01015.
- sedoheptulose 7-phosphate(2-) + D-glyceraldehyde 3-phosphate ⇌ D-xylulose 5-phosphate(2-) + D-ribose 5-phosphate in the intracellular. Sedoheptulose-7-phosphate:D-glyceraldehyde-3-phosphate glycolaldehyde transferase (EC 2.2.1.1), encoded by Bfl516 or MetaCyc_GHF7_516_MONOMER. KEGG R01641.
- D-ribulose 5-phosphate(2-) ⇌ D-ribose 5-phosphate in the intracellular. D-ribose-5-phosphate aldose-ketose-isomerase (EC 5.3.1.20, 5.3.1.6), encoded by Bfl256 or MetaCyc_GHF7_256_MONOMER. KEGG R01056.
- D-xylulose 5-phosphate(2-) ⇌ D-ribulose 5-phosphate(2-) in the intracellular. D-Ribulose-5-phosphate 3-epimerase (EC 5.1.3.1), encoded by Bfl570 or MetaCyc_GHF7_570_MONOMER. KEGG R01529.
- D-xylulose 5-phosphate(2-) + D-erythrose 4-phosphate(2-) ⇌ D-glyceraldehyde 3-phosphate + beta-D-fructofuranose 6-phosphate(2-) in the intracellular. D-Fructose 6-phosphate:D-glyceraldehyde-3-phosphate glycolaldehyde transferase (EC 2.2.1.1), encoded by Bfl516 or MetaCyc_GHF7_516_MONOMER. KEGG R01067, R01830.
- H(+) + 3-phosphonato-D-glyceroyl phosphate(4-) + NADPH ⇌ NADP(+) + D-glyceraldehyde 3-phosphate + phosphate in the intracellular. D-glyceraldehyde-3-phosphate:NADP+ oxidoreductase (phosphorylating) (EC 1.2.1.13, 1.2.1.59), encoded by Bfl437. KEGG R01063.
- H2O + D-fructofuranose 1,6-bisphosphate(4-) ⇌ beta-D-fructofuranose 6-phosphate(2-) + phosphate in the intracellular. D-Fructose-1,6-bisphosphate 1-phosphohydrolase (EC 3.1.3.11), encoded by Bfl602. KEGG R00762, R04780.
- H(+) + NADH(2-) + oxaloacetate ⇌ NAD(+) + (S)-malate in the intracellular. (S)-malate:NAD+ oxidoreductase (EC 1.1.1.299, 1.1.1.37, 1.1.1.38), no gene assigned. KEGG R00342.
- D-erythrose 4-phosphate(2-) + glycerone phosphate ⇌ sedoheptulose 1,7-bisphosphate(4-) in the intracellular. Sedoheptulose 1,7-bisphosphate D-glyceraldehyde-3-phosphate-lyase (EC 4.1.2.-, 4.1.2.13), encoded by Bfl255. KEGG R01829.
- 3-phosphonato-D-glyceroyl phosphate(4-) + ADP ⇌ 3-phospho-D-glycerate + ATP in the intracellular. ATP:3-phospho-D-glycerate 1-phosphotransferase (EC 2.7.2.3), encoded by Bfl254 or MetaCyc_GHF7_254_MONOMER. KEGG R01512.
- oxaloacetate + L-glutamate ⇌ 2-oxoglutarate + L-aspartate(1-) in the intracellular. L-Aspartate:2-oxoglutarate aminotransferase (EC 2.6.1.1), encoded by Bfl422. KEGG R00355.
- pyruvate + L-glutamate ⇌ 2-oxoglutarate + L-alanine zwitterion in the intracellular. L-Alanine:2-oxoglutarate aminotransferase (EC 2.6.1.2), encoded by Bfl422. KEGG R00258.